Organism: Mycobacterium marinum M. Proteins placed by automatic annotation (unreviewed entries).

Sub-pathway: CO(2) and NH(3) from urea (urease route)
Step 1 of 1: urease (EC 3.5.1.5). Genes: ureA (MMAR_2722, B2HSZ0)
  urea + 2 H2O + H(+) = hydrogencarbonate + 2 NH4(+) [RHEA:20557]

Pathway: urea degradation (nitrogen metabolism) in Mycobacterium marinum M.
